# Protein biosynthesis > translation initiation > mRNA loading > mRNA unwinding factor (eIF4B)

Organism: Glycine max
Source: MapMan bin assignment (PLAZA 5.0)

Genes assigned to this bin (4):
LOC100784238, LOC100798129, LOC100820014, LOC100803366

Identifier: 17.4.2.2
Parent bin: Protein biosynthesis > translation initiation > mRNA loading
